# Glutathione metabolism - Pyrococcus sp. ST04
KEGG pathway pys00480
Organism: Pyrococcus sp. ST04 (Prokaryotes > Archaea > Methanobacteriota > Pyrococcus)
Genes are placed on KEGG's reference pathway by orthology. The organism may not use every step.
Class: Metabolism > Metabolism of other amino acids

## Reactions
- 5-Oxoproline => L-Glutamate. ATP + 5-Oxoproline + 2 H2O <=> ADP + Orthophosphate + L-Glutamate (R00251, EC 3.5.2.9). Catalysed by 5-oxoprolinase (ATP-hydrolysing) subunit A: Py04_0970.
- NADP+ => NADPH. Isocitrate + NADP+ <=> 2-Oxoglutarate + CO2 + NADPH + H+ (R00267, EC 1.1.1.42). Catalysed by isocitrate dehydrogenase: Py04_0357.
- Putrescine => Spermidine. S-Adenosylmethioninamine + Putrescine <=> 5'-Methylthioadenosine + Spermidine (R01920, EC 2.5.1.16). Catalysed by spermidine synthase: Py04_0280.
- Cadaverine => Aminopropylcadaverine. S-Adenosylmethioninamine + Cadaverine <=> 5'-Methylthioadenosine + Aminopropylcadaverine (R08359, EC 2.5.1.16). Catalysed by spermidine synthase: Py04_0280.

## Compounds on the reference map, across all species
NADPH; NADP+; Acetyl-CoA; L-Glutamate; Glycine; Glutathione; Ascorbate; L-Ornithine; L-Cysteine; Glutathione disulfide; Putrescine; L-Amino acid; Spermidine; gamma-L-Glutamyl-L-cysteine; Spermine; RX; Cys-Gly; Cadaverine; 5-Oxoproline; Trypanothione; R-S-Glutathione; Trypanothione disulfide; Bis-gamma-glutamylcystine; (5-L-Glutamyl)-L-amino acid; Dehydroascorbate; S-Substituted L-cysteine; S-Substituted N-acetyl-L-cysteine; R-S-Cysteinylglycine; Glutathionylspermidine; Glutathionylspermine; Bis(glutathionyl)spermine; Bis(glutathionyl)spermine disulfide; Aminopropylcadaverine; Glutathionylaminopropylcadaverine; Homotrypanothione; Homotrypanothione disulfide; Tryparedoxin; Tryparedoxin disulfide

## Related pathways
- Arginine biosynthesis; Alanine, aspartate and glutamate metabolism; Cysteine and methionine metabolism; Cyanoamino acid metabolism
